Type IV secretion system in Peptostreptococcus CBA3647

Genome GCF_027125355.1 (Clostridia); 1 of 18 orthologous groups present.

- TraF, Type IV secretion/DNA transfer system protease TraF (COG4959): O0R46_RS05860 (WP_269310793.1, 198 aa)
Not found in this genome: VirB1 (COG6031), VirB2 (COG3838), VirB3 (COG3702), VirB4 (COG3451), VirB5 (COG6032), VirB6 (COG3704), VirB7 (COG6033), VirB8 (COG3736), VirB9 (COG3504), VirB10 (COG2948), VirB11 (COG0630), VirD2 (COG3843), VirD4 (COG3505), VirJ (COG3946), TrbD (COG5268), TrbF (COG3701), TrbL (COG3846)
